Mc3r
Organism: Mus musculus (translated from human by orthology)
Identifier: P33033
Protein name: Melanocortin receptor 3

Regulation collected from pathway and interaction resources:
1. Agrp (Agouti-related protein) inhibits (majority of sources) or activates Mc3r [CellPhoneDB, CellTalkDB, Fantom5, Guide2Pharma, HINT, HPMR, HPRD, KEGG, Ramilowski2015, SIGNOR, STRING, Wang, connectomeDB2020, iTALK, scConnect; PMID 11747427, 9311920, 9819197, 9893984, 10318826, 20371771]
2. Pomc (Pro-opiomelanocortin) activates Mc3r [CellChatDB, CellPhoneDB, CellTalkDB, Fantom5, Guide2Pharma, HPMR, KEGG, Ramilowski2015, SIGNOR, STRING, Wang, connectomeDB2020, iTALK, scConnect; PMID 10358030, 10493100, 7774675, 11024027, 17702843, 20371771]
3. Asip (Agouti-signaling protein) inhibits Mc3r [CellTalkDB, Cellinker, Fantom5, HPRD, Ramilowski2015, SIGNOR, connectomeDB2020, iTALK; PMID 9058374, 20371771]
4. Mrap (Melanocortin-2 receptor accessory protein) inhibits Mc3r [SIGNOR; PMID 19329486]
5. Mrap2 (Melanocortin-2 receptor accessory protein 2) inhibits Mc3r [SIGNOR; PMID 19329486]
6. Signalling regulators without a cited paper, each activates Mc3r: Lct [KEGG]